Amino acid metabolism > biosynthesis > pyruvate family > pyruvate-derived amino acids > ketol-acid reductoisomerase
Oryza sativa ssp. indica, MapMan bin assignment (PLAZA 5.0)

Identifier: 4.1.3.2.2
Parent bin: Amino acid metabolism > biosynthesis > pyruvate family > pyruvate-derived amino acids

Genes assigned to this bin (2):
- OsR498G0101665700.01
- OsR498G0511380000.01
